A pathway in Canis familiaris.

Interactions:
- Decreased T3/T4 availability -> Decreased membrane transport of T3
- Decreased membrane transport of T3 -> Reduced levels of intracellular T3
- Decreased membrane transport of T3 is linked to SLCO1A2
- Decreased membrane transport of T3 is linked to SLCO1C1
- Decreased membrane transport of T3 is linked to SLCO3A1
- Decreased membrane transport of T3 is linked to SLCO4A1
- Decreased membrane transport of T3 is linked to SLC7A5
- Decreased membrane transport of T3 is linked to SLC7A8
- Decreased membrane transport of T3 is linked to SLC16A2
- Decreased membrane transport of T3 is linked to SLC16A10
- Reduced levels of intracellular T3 -> Reduced activation TRa1
- Reduced activation TRa1 -> Reduced levels of BDNF
- Reduced levels of BDNF -> Decreased synaptogenesis
- Decreased synaptogenesis -> Decreased network formation
- Decreased network formation -> Decreased cognition
- Reduced activation TRa1 -> Decreased cell proliferation
- Reduced activation TRa1 -> Altered myelin gene expression
- Decreased cell proliferation -> Hypomyelination
- Hypomyelination -> Decreased axon insulation
- Hypomyelination is linked to [Oligodendrocyte specification and differentiation, leading to myelin components for CNS]
- Decreased axon insulation -> Decreased neural network communication
- Decreased neural network communication -> Abnormal white matter
- Abnormal white matter -> Decreased cognition
- Abnormal white matter -> Decreased motor function
- Altered myelin gene expression -> Hypomyelination
- [BDNF signaling pathway] is linked to Reduced levels of BDNF
- [Hippocampal synaptogenesis and neurogenesis] is linked to Decreased synaptogenesis
- [Cell cycle] is linked to Decreased cell proliferation
- [Oligodendrocyte specification and differentiation, leading to myelin components for CNS] is linked to Altered myelin gene expression

Genes and proteins (8): SLC16A2, SLCO1C1, SLCO3A1, SLCO4A1, SLCO1A2, SLC7A5, SLC7A8, SLC16A10

This is the pathway: Perturbed thyroid hormone homeostasis leading to developmental neurotoxicity
Canis familiaris pathway, WikiPathways WP5517
This pathway was inferred from Homo sapiens pathway WP5517.gpml (WP5517_r138127) with a 100.0% conversion rate.
Classified as: neurodevelopmental disorder pathway; neuron; oligodendrocyte

The Adverse Outcome Pathway (AOP) for thyroid hormone-mediated neurodevelopmental adversities describes how disruptions in thyroid hormone homeostasis lead to impaired neurodevelopment. It begins with molecular initiating events (MIEs) such as altered thyroid hormone transport, metabolism, or receptor signaling, affecting key players like MCT8 (SLCO1A2), OATP1C1 (SLCO1C1), and thyroid hormone receptors (TRα1). These disruptions impair cellular processes essential for neurodevelopment, including myelination, synaptogenesis, and neural network formation, particularly in astrocytes, neurons, and oligodendrocytes. As a result, key events (KEs) such as reduced thyroid hormone availability in the brain, altered neuronal differentiation, and impaired synaptic function occur, ultimately leading to adverse outcomes like cognitive deficits and neurodevelopmental disorders.

Linked pathways: Hippocampal synaptogenesis and neurogenesis; BDNF signaling pathway; Oligodendrocyte specification and differentiation, leading to myelin components for CNS; Cell cycle
Diagram labels: Neuron; Oligodendrocyte
References:
- Dierichs NTOM et al. (2025) Mechanisms of developmental neurotoxicity mediated by perturbed thyroid hormone homeostasis in the brain: an adverse outcome pathway network. Crit Rev Toxicol. PMID 40062460